Pathway: Biosynthesis of enediyne antibiotics - Parasphingopyxis sp. CP4
KEGG pathway parp01059
Organism: Parasphingopyxis sp. CP4 (Prokaryotes > Bacteria > Alphaproteobacteria > Parasphingopyxis)
Genes are placed on KEGG's reference pathway by orthology. The organism may not use every step.
Class: Metabolism > Metabolism of terpenoids and polyketides

Enediyne natural products are potent antitumor antibiotics produced by a variety of Actinomycetes. Enediyne has a unique structure consisting of three building blocks: aromatic, sugar and enediyne core. The enediyne core contains two acetylenic groups conjugated to a double bond in a 9- or 10-membered ring, and it is synthesized by an iterative type I polyketide synthase and other tailoring proteins. The 10-membered enediyne such as calicheamicin also contains an allylic trisulfide group, which acts as a trigger for diradical formation. This diagram shows the biosynthesis of C-1027, maduropeptin, neocarzinostatin, kedarcidin and calicheamicin. Some aromatic moieties are synthesized via iterative type I polyketide synthases, and others are derived from chorismate and aromatic amino acids such as tyrosine and azatyrosine. Finally, the aromatic and sugar building blocks are attached to the enediyne core by acyltransferases, condensation enzymes and glucosyltransferases.

## Genes
HFP51_10650: epoxide hydrolase [K21159]

## Compounds on the reference map, across all species
L-Tyrosine; Malonyl-CoA; Chorismate; D-Mannose 1-phosphate; 6-Methylsalicylate; C-1027 Chromophore; Aromatized C-1027 chromophore; dTDP-4-dimethylamino-4,6-dideoxy-5-C-methyl-D-allose; 3,4-Dihydro-7-methoxy-2-methylene-3-oxo-2H-1,4-benzoxazine-5-carbonyl-CoA; (S)-3-Chloro-4,5-dihydroxy-beta-phenylalanyl-[pcp]; 3,4-Dihydro-7-methoxy-2-methylene-3-oxo-2H-1,4-benzoxazine-5-carboxylic acid; Calicheamicin gamma(1)I; Neocarzinostatin chromophore; 2-Amino-2-deoxyisochorismate; 3-(1-Carboxyvinyloxy)anthranilate; (S)-3-Chloro-beta-tyrosyl-[pcp]; 2-Hydroxy-7-methoxy-5-methyl-1-naphthoate; 2-Hydroxy-7-methoxy-5-methyl-1-naphthoyl-CoA; 2-Hydroxy-5-methyl-1-naphthoate; 2,7-Dihydroxy-5-methyl-1-naphthoate; Maduropeptin chromophore; Kedarcidin chromophore; 3,4-Dihydro-2-methylene-3-oxo-2H-1,4-benzoxazine-5-carboxylate; 3,4-Dihydro-7-hydroxy-2-methylene-3-oxo-2H-1,4-benzoxazine-5-carboxylate; (S)-beta-Tyrosine; (S)-beta-Tyrosyl-[pcp]; 3-(4-Hydroxyphenyl)-3-oxopropanoyl-[pcp]; 6-Methylsalicylyl-CoA; 3,6-Dimethylsalicylyl-CoA; NDP-D-mannose; NDP-4-oxo-6-deoxy-D-mannose; NDP-2,6-dideoxy-D-glycero-hex-2-enos-4-ulose; NDP-2-amino-4-oxo-2,6-dideoxy-D-galactose; NDP-2-amino-2,6-dideoxy-D-galactose; NDP-2-methylamino-2,6-dideoxy-D-galactose; 3,6,8-Trihydroxy-2-naphthoate; 3,6,7,8-Tetrahydroxy-2-naphthoate; 3-Hydroxy-6,7,8-trimethoxy-2-naphthoate; 3-Hydroxy-7,8-dimethoxy-6-isopropoxy-2-naphthoate; 3-Hydroxy-7,8-dimethoxy-6-isopropoxy-2-naphthoyl-CoA; Azatyrosine; (R)-2-Aza-beta-tyrosine; (R)-2-Aza-beta-tyrosyl-[pcp]; (R)-2-Aza-3-chloro-beta-tyrosyl-[pcp]; Calicheamicinone; Calicheamicin T0; 4-Deoxy-4-thio-alpha-D-digitoxosyl-calicheamicin T0; Calicheamicin PsAg; Calicheamicin alpha1(I); Calicheamicin alpha3(I); Orsellinate-[acp]; 2-Methoxyorsellinate-[acp]; 5-Iodo-2-methoxyorsellinate-[acp]; 3-Hydroxy-5-iodo-2-methoxyorsellinate-[acp]; 5-Iodo-2,3-dimethoxyorsellinate-[acp]; dTDP-4-hydroxyamino-4,6-dideoxy-alpha-D-glucose; dTDP-4-deoxy-4-thio-alpha-D-digitoxose; dTDP-3-O-methyl-beta-L-rhamnose; dTDP-4-ethylamino-3-O-methyl-2,4-dideoxy-L-threo-pentopyranose; 3-Hydroxyhexadeca-4,6,8,10,12,14-hexaenoyl-[acp]; 1,3,5,7,9,11,13-Pentadecaheptaene; 3-(2-Chloro-3-hydroxy-4-methoxyphenyl)-3-hydroxypropanoyl-[pcp]; dTDP-madurosamine

## Related pathways
Phenylalanine, tyrosine and tryptophan biosynthesis; Polyketide sugar unit biosynthesis; Pyruvate metabolism
